Fatty acid biosynthesis in Schistosoma mansoni

Class: Lipid metabolism. Proteins placed by automatic annotation (unreviewed entries).

Member: very-long-chain (3R)-3-hydroxyacyl-CoA dehydratase (EC 4.2.1.134). Genes: Q15ES5, A0A5K4FD81
  a very-long-chain (3R)-3-hydroxyacyl-CoA = a very-long-chain (2E)-enoyl-CoA + H2O [RHEA:45812]
Other members. Genes: A0A3Q0KDA7, A0A3Q0KHI9
